L-methionine biosynthesis via salvage pathway in Pyricularia grisea

Class: Amino-acid biosynthesis. Proteins placed by automatic annotation (unreviewed entries).

Sub-pathway: S-methyl-5-thio-alpha-D-ribose 1-phosphate from S-methyl-5'-thioadenosine (phosphorylase route)
Step 1 of 1: S-methyl-5'-thioadenosine phosphorylase (EC 2.4.2.28). Genes: PgNI_00914 (A0A6P8BI07)
  S-methyl-5'-thioadenosine + phosphate = 5-(methylsulfanyl)-alpha-D-ribose 1-phosphate + adenine [RHEA:11852]

Sub-pathway: L-methionine from S-methyl-5-thio-alpha-D-ribose 1-phosphate
Step 1 of 6: S-methyl-5-thioribose-1-phosphate isomerase (EC 5.3.1.23). Genes: MRI1 (PgNI_05207, A0A6P8B7U2)
  5-(methylsulfanyl)-alpha-D-ribose 1-phosphate = 5-(methylsulfanyl)-D-ribulose 1-phosphate [RHEA:19989]
Step 2 of 6: methylthioribulose 1-phosphate dehydratase (EC 4.2.1.109). Genes: MDE1 (PgNI_03886, A0A6P8BBB0)
  5-(methylsulfanyl)-D-ribulose 1-phosphate = 5-methylsulfanyl-2,3-dioxopentyl phosphate + H2O [RHEA:15549]
Step 3 of 6: acireductone synthase (EC 3.1.3.77). Genes: UTR4 (PgNI_04613, A0A6P8BE35)
  5-methylsulfanyl-2,3-dioxopentyl phosphate + H2O = 1,2-dihydroxy-5-(methylsulfanyl)pent-1-en-3-one + phosphate [RHEA:21700]
Step 5 of 6: acireductone dioxygenase (Fe(2+)-requiring) (EC 1.13.11.54); acireductone dioxygenase (Ni(2+)-requiring) (EC 1.13.11.53). Genes: ADI1 (PgNI_00848, A0A6P8BFM0)
  1,2-dihydroxy-5-(methylsulfanyl)pent-1-en-3-one + O2 = 4-methylsulfanyl-2-oxobutanoate + formate + 2 H(+) [RHEA:24504]
  1,2-dihydroxy-5-(methylsulfanyl)pent-1-en-3-one + O2 = 3-(methylsulfanyl)propanoate + CO + formate + 2 H(+) [RHEA:14161]
